Coenzyme A biosynthesis in Leptospira andrefontaineae

Class: Cofactor biosynthesis. Proteins placed by automatic annotation (unreviewed entries).

Sub-pathway: CoA from (R)-pantothenate
Step 1 of 5: pantothenate kinase (EC 2.7.1.33). Genes: coaX (EHO65_18810, A0A4V3JF85)
  (R)-pantothenate + ATP = (R)-4'-phosphopantothenate + ADP + H(+) [RHEA:16373]
Step 4 of 5: pantetheine-phosphate adenylyltransferase (EC 2.7.7.3). Genes: coaD (EHO65_15300, A0A4R9H0S4)
  (R)-4'-phosphopantetheine + ATP + H(+) = 3'-dephospho-CoA + diphosphate [RHEA:19801]
Step 5 of 5: dephospho-CoA kinase (EC 2.7.1.24). Genes: coaE (EHO65_19465, A0A4R9GY58)
  3'-dephospho-CoA + ATP = ADP + CoA + H(+) [RHEA:18245]
